Glyoxylate and dicarboxylate metabolism - Haploplasma axanthum
KEGG pathway aaxa00630
Organism: Haploplasma axanthum (Prokaryotes > Bacteria > Mycoplasmatota > Haploplasma)
Derived from the reference map by orthology, which does not show that the pathway is active here.
Class: Metabolism > Carbohydrate metabolism

Reactions:
2-Phosphoglycolate => Glycolate. 2-Phosphoglycolate + H2O <=> Glycolate + Orthophosphate (R01334, EC 3.1.3.18). Catalysed by phosphoglycolate phosphatase: gph (NCTC10138_00840).
Glycine => L-Serine. 5,10-Methylenetetrahydrofolate + Glycine + H2O <=> Tetrahydrofolate + L-Serine (R00945, EC 2.1.2.1). Catalysed by glycine hydroxymethyltransferase: glyA (NCTC10138_00098).
Glycine => Ammonia. Glycine + Tetrahydrofolate + NAD+ <=> 5,10-Methylenetetrahydrofolate + Ammonia + CO2 + NADH + H+ (R01221, EC 1.4.1.27). Catalysed by dihydrolipoyl dehydrogenase: trxB (NCTC10138_01713).
L-Glutamate => L-Glutamine. ATP + L-Glutamate + Ammonia <=> ADP + Orthophosphate + L-Glutamine (R00253, EC 6.3.1.2). Catalysed by glutamine synthetase: glnA (NCTC10138_00352).
D-Glycerate => 2-Phospho-D-glycerate. D-Glycerate + ATP <=> 2-Phospho-D-glycerate + ADP (R08572, EC 2.7.1.165). Catalysed by glycerate 2-kinase: glxK (NCTC10138_00651).
